LPS core biosynthesis in Pelobacter propionicus DSM 2379

Class: Bacterial outer membrane biogenesis. Proteins placed by automatic annotation (unreviewed entries).

Member: lipid IVA 3-deoxy-D-manno-octulosonic acid transferase (EC 2.4.99.12). Genes: Ppro_3027 (A1ATF4)
  lipid IVA (E. coli) + CMP-3-deoxy-beta-D-manno-octulosonate = alpha-Kdo-(2->6)-lipid IVA (E. coli) + CMP + H(+) [RHEA:28066]
